L-histidine biosynthesis in Vreelandella salicampi

Class: Amino-acid biosynthesis. Proteins placed by automatic annotation (unreviewed entries).

Sub-pathway: L-histidine from 5-phospho-alpha-D-ribose 1-diphosphate
Step 1 of 9: ATP phosphoribosyltransferase (EC 2.4.2.17). Genes: hisG (HZS81_00390, A0A7Z0RT84)
  1-(5-phospho-beta-D-ribosyl)-ATP + diphosphate = 5-phospho-alpha-D-ribose 1-diphosphate + ATP [RHEA:18473]
Step 2 of 9: phosphoribosyl-ATP diphosphatase (EC 3.6.1.31). Genes: hisE (HZS81_03835, A0A7Z0LJ40)
  1-(5-phospho-beta-D-ribosyl)-ATP + H2O = 1-(5-phospho-beta-D-ribosyl)-5'-AMP + diphosphate + H(+) [RHEA:22828]
Step 3 of 9: phosphoribosyl-AMP cyclohydrolase (EC 3.5.4.19); phosphoribosyl-ATP diphosphatase (EC 3.6.1.31). Genes: hisI (HZS81_08460, A0A7Z0RV20)
  1-(5-phospho-beta-D-ribosyl)-5'-AMP + H2O = 1-(5-phospho-beta-D-ribosyl)-5-[(5-phospho-beta-D-ribosylamino)methylideneamino]imidazole-4-carboxamide [RHEA:20049]
  1-(5-phospho-beta-D-ribosyl)-ATP + H2O = 1-(5-phospho-beta-D-ribosyl)-5'-AMP + diphosphate + H(+) [RHEA:22828]
Step 4 of 9: 1-(5-phosphoribosyl)-5-[(5-phosphoribosylamino)methylideneamino]imidazole-4-carboxamide isomerase (EC 5.3.1.16). Genes: hisA (HZS81_07085, A0A7Z0LKE4)
  1-(5-phospho-beta-D-ribosyl)-5-[(5-phospho-beta-D-ribosylamino)methylideneamino]imidazole-4-carboxamide = 5-[(5-phospho-1-deoxy-D-ribulos-1-ylimino)methylamino]-1-(5-phospho-beta-D-ribosyl)imidazole-4-carboxamide [RHEA:15469]
Step 5 of 9: imidazole glycerol-phosphate synthase (EC 4.3.2.10). Genes: hisF (HZS81_07090, A0A7Z0LK77)
  5-[(5-phospho-1-deoxy-D-ribulos-1-ylimino)methylamino]-1-(5-phospho-beta-D-ribosyl)imidazole-4-carboxamide + L-glutamine = D-erythro-1-(imidazol-4-yl)glycerol 3-phosphate + 5-amino-1-(5-phospho-beta-D-ribosyl)imidazole-4-carboxamide + L-glutamate + H(+) [RHEA:24793]
Step 5 of 9: imidazole glycerol-phosphate synthase (EC 4.3.2.10); glutaminase (EC 3.5.1.2). Genes: hisH (HZS81_07080, A0A7Z0LK97)
  5-[(5-phospho-1-deoxy-D-ribulos-1-ylimino)methylamino]-1-(5-phospho-beta-D-ribosyl)imidazole-4-carboxamide + L-glutamine = D-erythro-1-(imidazol-4-yl)glycerol 3-phosphate + 5-amino-1-(5-phospho-beta-D-ribosyl)imidazole-4-carboxamide + L-glutamate + H(+) [RHEA:24793]
  L-glutamine + H2O = L-glutamate + NH4(+) [RHEA:15889]
Step 6 of 9: imidazoleglycerol-phosphate dehydratase (EC 4.2.1.19). Genes: hisB (HZS81_07075, A0A7Z0LK89)
  D-erythro-1-(imidazol-4-yl)glycerol 3-phosphate = 3-(imidazol-4-yl)-2-oxopropyl phosphate + H2O [RHEA:11040]
Step 7 of 9: histidinol-phosphate transaminase (EC 2.6.1.9). Genes: hisC (HZS81_07125, A0A7Z0RUD3)
  L-histidinol phosphate + 2-oxoglutarate = 3-(imidazol-4-yl)-2-oxopropyl phosphate + L-glutamate [RHEA:23744]
Step 9 of 9: histidinol dehydrogenase (EC 1.1.1.23). Genes: hisD (HZS81_00385, A0A7Z0RT30)
  L-histidinol + 2 NAD(+) + H2O = L-histidine + 2 NADH + 3 H(+) [RHEA:20641]

Not placed at a step:
Other members. Genes: hisZ (HZS81_00605, A0A7Z0RT05)
